MapMan bin: Protein modification > dephosphorylation > aspartate-based protein phosphatase superfamily
Species: Galdieria sulphuraria
Database: MapMan bin assignment (Mercator4 X4, Ensembl Plants 39)
Identifier: 18.10.3
Parent bin: Protein modification > dephosphorylation
Child terms with annotated genes: Protein modification > dephosphorylation > aspartate-based protein phosphatase superfamily > FCP phosphatase families (7); Protein modification > dephosphorylation > aspartate-based protein phosphatase superfamily > CIN phosphatase (1)

Protein modification > dephosphorylation > aspartate-based protein phosphatase superfamily > FCP phosphatase families (7):
Gasu_06320 Gasu_09420 Gasu_27740 Gasu_30370 Gasu_36560 Gasu_50590 Gasu_59160

Protein modification > dephosphorylation > aspartate-based protein phosphatase superfamily > CIN phosphatase (1):
- Gasu_39450 (4-nitrophenyl phosphatase)
